Selenocysteinyl-tRNA(Sec) biosynthesis in Ewingella americana

Class: Aminoacyl-tRNA biosynthesis. Proteins placed by automatic annotation (unreviewed entries).

Sub-pathway: L-seryl-tRNA(Sec) from L-serine and tRNA(Sec)
Step 1 of 1: serine--tRNA ligase (EC 6.1.1.11). Genes: serS (EAH77_02470, A0A502GTY3)
  tRNA(Sec) + L-serine + ATP = L-seryl-tRNA(Sec) + AMP + diphosphate + H(+) [RHEA:42580]
  tRNA(Ser) + L-serine + ATP = L-seryl-tRNA(Ser) + AMP + diphosphate + H(+) [RHEA:12292]
